Pathway: Pyrimidine metabolism - Mycobacterium intracellulare MOTT-02
KEGG pathway mit00240
Organism: Mycobacterium intracellulare MOTT-02 (Prokaryotes > Bacteria > Actinomycetota > Mycobacterium)
The steps and any description are KEGG's general ones. This genome's genes are matched to them by orthology.
Class: Metabolism > Nucleotide metabolism

## Pyrimidine deoxyribonucleotide biosynthesis, UDP => dTTP (module M00938, complete in this genome)
Step 1: UDP => dUDP. dUDP + Thioredoxin disulfide + H2O <=> Thioredoxin + UDP (R02018, EC 1.17.4.1). Catalysed by ribonucleoside-diphosphate reductase alpha chain: OCO_37460; ribonucleoside-diphosphate reductase beta chain: OCO_37380, OCO_45920, OCO_48500.
Step 2: dUDP <=> dUTP. ATP + dUDP <=> ADP + dUTP (R02331, EC 2.7.4.6). Catalysed by nucleoside-diphosphate kinase: OCO_17900.
Step 3: dUTP => dUMP. dUTP + H2O <=> dUMP + Diphosphate (R02100, EC 3.6.1.23). Catalysed by dUTP diphosphatase: OCO_34190.
Step 4: dUMP => dTMP. dUMP + 5,10-Methylenetetrahydrofolate <=> Dihydrofolate + dTMP (R02101, EC 2.1.1.45). Catalysed by thymidylate synthase: OCO_34770. Alternatively: 5,10-Methylenetetrahydrofolate + dUMP + NADPH + H+ <=> Tetrahydrofolate + dTMP + NADP+ (R06613, EC 2.1.1.148). Catalysed by thymidylate synthase (FAD): OCO_34730.
Step 5: dTMP => dTDP. ATP + dTMP <=> ADP + dTDP (R02094, EC 2.7.4.9). Catalysed by dTMP kinase: OCO_40690.
Step 6: dTDP <=> dTTP. ATP + dTDP <=> ADP + dTTP (R02093, EC 2.7.4.6). Catalysed by nucleoside-diphosphate kinase: OCO_17900.

## Pyrimidine ribonucleotide biosynthesis, UMP => UDP/UTP,CDP/CTP (module M00052, complete in this genome)
Step 1: UMP <=> UDP. ATP + UMP <=> ADP + UDP (R00158, EC 2.7.4.22). Catalysed by uridylate kinase: OCO_35620.
Step 2: UDP <=> UTP. ATP + UDP <=> ADP + UTP (R00156, EC 2.7.4.6). Catalysed by nucleoside-diphosphate kinase: OCO_17900.
Step 3: UTP => CTP. ATP + UTP + Ammonia <=> ADP + Orthophosphate + CTP (R00571, EC 6.3.4.2). Catalysed by CTP synthase: OCO_29140. Alternatively: ATP + UTP + L-Glutamine + H2O <=> ADP + Orthophosphate + CTP + L-Glutamate (R00573, EC 6.3.4.2). Catalysed by CTP synthase: OCO_29140.
Step 4: CTP <=> CDP. ATP + CDP <=> ADP + CTP (R00570, EC 2.7.4.6). Catalysed by nucleoside-diphosphate kinase: OCO_17900.

## Deoxyribonucleotide biosynthesis, ADP/GDP/CDP/UDP => dATP/dGTP/dCTP/dUTP (module M00053, complete in this genome)
Step 1: ADP => dADP. dADP + Thioredoxin disulfide + H2O <=> Thioredoxin + ADP (R02017, EC 1.17.4.1). Catalysed by ribonucleoside-diphosphate reductase alpha chain: OCO_37460; ribonucleoside-diphosphate reductase beta chain: OCO_37380, OCO_45920, OCO_48500.
Step 2: dADP => dATP. ATP + dADP <=> ADP + dATP (R01137, EC 2.7.4.6). Catalysed by nucleoside-diphosphate kinase: OCO_17900.
Step 3: New starting compound: GDP => dGDP. dGDP + Thioredoxin disulfide + H2O <=> GDP + Thioredoxin (R02019, EC 1.17.4.1). Catalysed by ribonucleoside-diphosphate reductase alpha chain: OCO_37460; ribonucleoside-diphosphate reductase beta chain: OCO_37380, OCO_45920, OCO_48500.
Step 4: dGDP => dGTP. ATP + dGDP <=> ADP + dGTP (R01857, EC 2.7.4.6). Catalysed by nucleoside-diphosphate kinase: OCO_17900.
Step 5: New starting compound: CDP => dCDP. dCDP + Thioredoxin disulfide + H2O <=> Thioredoxin + CDP (R02024, EC 1.17.4.1). Catalysed by ribonucleoside-diphosphate reductase alpha chain: OCO_37460; ribonucleoside-diphosphate reductase beta chain: OCO_37380, OCO_45920, OCO_48500.
Step 6: dCDP <=> dCTP. ATP + dCDP <=> ADP + dCTP (R02326, EC 2.7.4.6). Catalysed by nucleoside-diphosphate kinase: OCO_17900.
Step 7: New starting compound: UDP => dUDP. Reaction R02018 (OCO_37460, OCO_37380, OCO_45920, OCO_48500), as in step 1 of module M00938.
Step 8: dUDP <=> dUTP. Reaction R02331 (OCO_17900), as in step 2 of module M00938.

## De novo pyrimidine biosynthesis, glutamine (+ PRPP) => UMP (module M00051, partly present)
Step 1: L-Glutamine => Carbamoyl phosphate. 2 ATP + L-Glutamine + HCO3- + H2O <=> 2 ADP + Orthophosphate + L-Glutamate + Carbamoyl phosphate (R00575, EC 6.3.5.5). Catalysed by carbamoyl-phosphate synthase large subunit: OCO_32370; carbamoyl-phosphate synthase small subunit: OCO_32380.
Step 2: Carbamoyl phosphate => N-Carbamoyl-L-aspartate. Carbamoyl phosphate + L-Aspartate <=> Orthophosphate + N-Carbamoyl-L-aspartate (R01397, EC 2.1.3.2). Catalysed by aspartate carbamoyltransferase catalytic subunit: OCO_32410.
Step 3: N-Carbamoyl-L-aspartate <=> (S)-Dihydroorotate. (S)-Dihydroorotate + H2O <=> N-Carbamoyl-L-aspartate (R01993, EC 3.5.2.3). Catalysed by dihydroorotase: OCO_32400.
Step 4: (S)-Dihydroorotate <=> Orotate. (S)-Dihydroorotate + Quinone <=> Orotate + Hydroquinone (R01868, EC 1.3.5.2). Catalysed by dihydroorotate dehydrogenase: OCO_23540.
Step 5: Orotate + 5-Phospho-alpha-D-ribose 1-diphosphate <=> Orotidine 5'-phosphate. Orotidine 5'-phosphate + Diphosphate <=> Orotate + 5-Phospho-alpha-D-ribose 1-diphosphate (R01870, EC 2.4.2.10). Catalysed by orotate phosphoribosyltransferase: OCO_47010.
Step 6: Orotidine 5'-phosphate => UMP. Orotidine 5'-phosphate <=> UMP + CO2 (R00965, EC 4.1.1.23). Catalysed by orotidine-5'-phosphate decarboxylase: OCO_32360.

## Further reactions
(Z)-3-Ureidoacrylate peracid => (Z)-3-Peroxyaminoacrylate. (Z)-3-Ureidoacrylate peracid + H2O <=> (Z)-3-Peroxyaminoacrylate + Carbamate (R09947, EC 3.5.1.110). Catalysed by ureidoacrylate peracid hydrolase: OCO_03210.
Uracil => UMP. UMP + Diphosphate <=> Uracil + 5-Phospho-alpha-D-ribose 1-diphosphate (R00966, EC 2.4.2.9). Catalysed by pyrimidine operon attenuation protein / uracil phosphoribosyltransferase: OCO_32420.
dUMP => dUDP. ATP + dUMP <=> ADP + dUDP (R02098, EC 2.7.4.9). Catalysed by dTMP kinase: OCO_40690.
Deoxyuridine <=> Uracil. Deoxyuridine + Orthophosphate <=> Uracil + 2-Deoxy-D-ribose 1-phosphate (R02484, EC 2.4.2.4). Catalysed by thymidine phosphorylase: OCO_41610.
Thymidine <=> Thymine + 2-Deoxy-D-ribose 1-phosphate. Thymidine + Orthophosphate <=> Thymine + 2-Deoxy-D-ribose 1-phosphate (R01570, EC 2.4.2.4). Catalysed by thymidine phosphorylase: OCO_41610.
dTTP => dTMP. dTTP + H2O <=> dTMP + Diphosphate (R11323, EC 3.6.1.9, 3.6.1.-). Catalysed by nucleoside triphosphate diphosphatase: OCO_10490; nucleoside triphosphate pyrophosphatase: OCO_41190.
Ureidoacrylate => Aminoacrylate + Carbamate. Ureidoacrylate + H2O <=> Aminoacrylate + Carbamate (R09980, EC 3.5.1.110). Catalysed by ureidoacrylate peracid hydrolase: OCO_03210.
UTP => UMP. UTP + H2O <=> UMP + Diphosphate (R00662, EC 3.6.1.9, 3.6.1.-). Catalysed by nucleoside triphosphate diphosphatase: OCO_10490; nucleoside triphosphate pyrophosphatase: OCO_41190.
CTP => CMP. CTP + H2O <=> CMP + Diphosphate (R00515, EC 3.6.1.9, 3.6.1.-). Catalysed by nucleoside triphosphate diphosphatase: OCO_10490; nucleoside triphosphate pyrophosphatase: OCO_41190.
Cytosine => Uracil. Cytosine + H2O <=> Uracil + Ammonia (R00974, EC 3.5.4.1). Catalysed by cytosine/creatinine deaminase: OCO_21750.
CMP <=> CDP. ATP + CMP <=> ADP + CDP (R00512, EC 2.7.4.25). Catalysed by CMP/dCMP kinase: OCO_29060.
dCMP <=> dCDP. ATP + dCMP <=> ADP + dCDP (R01665, EC 2.7.4.25). Catalysed by CMP/dCMP kinase: OCO_29060.
2'-Deoxy-5-hydroxymethylcytidine-5'-diphosphate => 2'-Deoxy-5-hydroxymethylcytidine-5'-triphosphate. 2'-Deoxy-5-hydroxymethylcytidine-5'-diphosphate + ATP <=> 2'-Deoxy-5-hydroxymethylcytidine-5'-triphosphate + ADP (R00139, EC 2.7.4.6). Catalysed by nucleoside-diphosphate kinase: OCO_17900.
Deoxycytidine => Deoxyuridine. Deoxycytidine + H2O <=> Deoxyuridine + Ammonia (R02485, EC 3.5.4.5). Catalysed by cytidine deaminase: OCO_41620.
dCTP => dUTP. dCTP + H2O <=> dUTP + Ammonia (R02325, EC 3.5.4.13). Catalysed by dCTP deaminase: OCO_47340.
Cytidine => Uridine. Cytidine + H2O <=> Uridine + Ammonia (R01878, EC 3.5.4.5). Catalysed by cytidine deaminase: OCO_41620.
5-Methylcytosine => Thymine. 5-Methylcytosine + H2O <=> Thymine + Ammonia (R01411, EC 3.5.4.1). Catalysed by cytosine/creatinine deaminase: OCO_21750.

## Compounds on the reference map, across all species
UDP; DNA; RNA; CMP; CTP; L-Glutamine; UTP; Urea; beta-Alanine; UMP; Uracil; CDP; 5-Phospho-alpha-D-ribose 1-diphosphate; Carbamoyl phosphate; Thymine; Thymidine; 3-Oxopropanoate; dCMP; Orotate; Uridine; (S)-Dihydroorotate; dTDP; dTMP; dUMP; Cytosine; Malonate; 5,6-Dihydrouracil; N-Carbamoyl-L-aspartate; dCTP; dTTP; dUTP; Cytidine; Deoxyuridine; 2-Deoxy-D-ribose 1-phosphate; dCDP; Barbiturate; Deoxycytidine; 3',5'-Cyclic CMP; 3-Hydroxypropanoate; Orotidine 5'-phosphate; Pseudouridine 5'-phosphate; (R)-3-Amino-2-methylpropanoate; dUDP; 3'-UMP; Carbamate; Pseudouridine; Methylmalonate; 2',3'-Cyclic CMP; 2',3'-Cyclic UMP; 5-Methylcytosine; 3-Ureidopropionate; 5-Hydroxymethyldeoxycytidylate; 5-Methylbarbiturate; 3'-CMP; P1,P4-Bis(5'-uridyl) tetraphosphate; 2'-Deoxy-5-hydroxymethylcytidine-5'-diphosphate; 2'-Deoxy-5-hydroxymethylcytidine-5'-triphosphate; 3-Oxo-3-ureidopropanoate; (Z)-3-Ureidoacrylate peracid; (Z)-3-Peroxyaminoacrylate; Aminoacrylate; Ureidoacrylate; 3-Oxo-3-ureidoisobutyrate; (R)-5,6-Dihydrothymine; (R)-3-Ureidoisobutyrate; 3',5'-Cyclic UMP

## Modules complete in this genome
Pyrimidine ribonucleotide biosynthesis, UMP => UDP/UTP,CDP/CTP (M00052)
Deoxyribonucleotide biosynthesis, ADP/GDP/CDP/UDP => dATP/dGTP/dCTP/dUTP (M00053)
Pyrimidine deoxyribonucleotide biosynthesis, UDP => dTTP (M00938)

## Related pathways
Pentose phosphate pathway; Arginine biosynthesis; Alanine, aspartate and glutamate metabolism; Valine, leucine and isoleucine degradation; beta-Alanine metabolism
